A KEGG organism pathway
Organism: Ochotona princeps (American pika) (Eukaryotes > Animals > Mammals > Lagomorpha)
Genes are placed on KEGG's reference pathway by orthology. The organism may not use every step.

Interactions and regulation (reference wiring, genes placed by orthology)
  Key: -> activation, -| inhibition, => induced expression, =| repressed expression, --- binding, -+- dissociation, ..> indirect effect, -/- lost interaction, ... state change.
  Acetylcholine -> CHRM3
  CHRM3 -> 101517012 [GNAQ]
  101517012 [GNAQ] -> PLCB3 group (PLCB3, PLCB1, PLCB4, PLCB2)
  PLCB3 group -> D-myo-Inositol 1,4,5-trisphosphate
  D-myo-Inositol 1,4,5-trisphosphate -> ITPR1/ITPR2/ITPR3
  Diacylglycerol -> PLCB3 group; PRKCA/PRKCB/PRKCG
  PRKCA/PRKCB/PRKCG -> EZR (phosphorylation)
  EZR --- ACTG1/ACTB
  GAST -> CCKBR
  CCKBR -> 101517012 [GNAQ]
  Calcium cation -> CALM1 group (CALM1, CALM3, CALML4, CALM2, CALML5, CALML3)
  CALM1 group -> CAMK2B group (CAMK2B, CAMK2D, CAMK2G, CAMK2A); MYLK3 group (MYLK3, MYLK, MYLK2, MYLK4)
  SST -> SSTR2
  SSTR2 -> GNAI1/GNAI3/GNAI2
  GNAI1/GNAI3/GNAI2 -| ADCY1 group (ADCY1, ADCY2, ADCY3, ADCY4, ADCY5, ADCY6, ADCY7, ADCY8, ADCY9)
  ADCY1 group -> 3',5'-Cyclic AMP
  3',5'-Cyclic AMP -> PRKACA/PRKACB/101525119 [PKA]
  3',5'-Cyclic AMP -> KCNE2/KCNQ1; KCNJ1 group (KCNJ1, KCNJ2, KCNJ10, KCNJ15, KCNJ16) (indirect effect)
  PRKACA/PRKACB/101525119 [PKA] -> EZR (phosphorylation)
  Histamine -> HRH2
  HRH2 -> 101526074 [GNAS]
  101526074 [GNAS] -> ADCY1 group

Genes
  MYLK3 (101517477): myosin light chain kinase 3 [K00907; EC 2.7.11.18]
  MYLK (101526040): myosin light chain kinase, smooth muscle isoform X1 [K00907; EC 2.7.11.18]
  MYLK2 (101526659): myosin light chain kinase 2, skeletal/cardiac muscle [K00907; EC 2.7.11.18]
  MYLK4 (101526925): myosin light chain kinase family member 4 [K00907; EC 2.7.11.18]
  ATP1A1 (101525499): sodium/potassium-transporting ATPase subunit alpha-1 isoform X1 [K01539; EC 7.2.2.13]
  ATP1A3 (101527265): sodium/potassium-transporting ATPase subunit alpha-3 isoform X1 [K01539; EC 7.2.2.13]
  ATP1A2 (101529459): sodium/potassium-transporting ATPase subunit alpha-2 isoform X1 [K01539; EC 7.2.2.13]
  101529874: sodium/potassium-transporting ATPase subunit alpha-4 [K01539; EC 7.2.2.13]
  ATP1B3 (101519981): sodium/potassium-transporting ATPase subunit beta-3 [K01540]
  ATP1B4 (101526976): protein ATP1B4 isoform X1 [K01540]
  ATP1B2 (101528092): sodium/potassium-transporting ATPase subunit beta-2 [K01540]
  ATP1B1 (101531594): sodium/potassium-transporting ATPase subunit beta-1 [K01540]
  ATP4A (101532969): potassium-transporting ATPase alpha chain 1 isoform X2 [K01542; EC 7.2.2.19]
  ATP4B (101526616): potassium-transporting ATPase subunit beta [K01543; EC 7.2.2.19]
  CALM1 (101516106): calmodulin-1 isoform X1 [K02183]
  CALM3 (101516467): calmodulin-3 [K02183]
  CALML4 (101519171): calmodulin-like protein 4 [K02183]
  CALM2 (101522293): calmodulin-2 isoform X1 [K02183]
  CALML5 (101529054): calmodulin-like protein 5 [K02183]
  CALML3 (101529298): calmodulin-like protein 3 [K02183]
  PRKCA (101523549): protein kinase C alpha type [K02677; EC 2.7.11.13]
  CHRM3 (101529171): muscarinic acetylcholine receptor M3 [K04131]
  HRH2 (101525038): histamine H2 receptor [K04150]
  CCKBR (101533832): gastrin/cholecystokinin type B receptor isoform X2 [K04195]
  SSTR2 (101518573): somatostatin receptor type 2 [K04218]
  PRKACA (101516221): cAMP-dependent protein kinase catalytic subunit alpha [K04345; EC 2.7.11.11]
  101525119: cAMP-dependent protein kinase catalytic subunit alpha-like [K04345; EC 2.7.11.11]
  PRKACB (101534210): cAMP-dependent protein kinase catalytic subunit beta isoform X1 [K04345; EC 2.7.11.11]
  CAMK2B (101519593): calcium/calmodulin-dependent protein kinase type II subunit beta [K04515; EC 2.7.11.17]
  CAMK2D (101524356): calcium/calmodulin-dependent protein kinase type II subunit delta isoform X2 [K04515; EC 2.7.11.17]
  CAMK2G (101528216): calcium/calmodulin-dependent protein kinase type II subunit gamma isoform X11 [K04515; EC 2.7.11.17]
  CAMK2A (101535936): calcium/calmodulin-dependent protein kinase type II subunit alpha isoform X1 [K04515; EC 2.7.11.17]
  GNAI1 (101516368): guanine nucleotide-binding protein G(i) subunit alpha-1 [K04630]
  GNAI3 (101525340): guanine nucleotide-binding protein G(i) subunit alpha [K04630]
  GNAI2 (101531957): guanine nucleotide-binding protein G(i) subunit alpha-2 [K04630]
  101526074: neuroendocrine secretory protein 55-like [K04632]
  101517012: guanine nucleotide-binding protein G(q) subunit alpha [K04634]
  KCNE2 (101528498): potassium voltage-gated channel subfamily E member 2 [K04896]
  KCNK2 (101518516): potassium channel subfamily K member 2 isoform X1 [K04913]
  KCNK10 (101517978): potassium channel subfamily K member 10 [K04920]
  KCNQ1 (101524765): potassium voltage-gated channel subfamily KQT member 1 [K04926]
  ITPR1 (101524859): inositol 1,4,5-trisphosphate receptor type 1 [K04958]
  ITPR2 (101526097): inositol 1,4,5-trisphosphate receptor type 2 [K04959]
  ITPR3 (101516441): inositol 1,4,5-trisphosphate receptor type 3 isoform X2 [K04960]
  KCNJ1 (101526681): ATP-sensitive inward rectifier potassium channel 1 [K04995]
  KCNJ2 (101519705): inward rectifier potassium channel 2 [K04996]
  KCNJ10 (101528717): ATP-sensitive inward rectifier potassium channel 10 [K05003]
  KCNJ15 (101525135): ATP-sensitive inward rectifier potassium channel 15 [K05008]
  KCNJ16 (101528770): inward rectifier potassium channel 16 [K05009]
  CFTR (101535310): cystic fibrosis transmembrane conductance regulator [K05031; EC 5.6.1.6]
  SST (101532252): somatostatin [K05237]
  ACTG1 (101518086): actin, cytoplasmic 2 [K05692]
  ACTB (101525072): actin, cytoplasmic 1 [K05692]
  SLC9A1 (101536442): sodium/hydrogen exchanger 1 isoform X1 [K05742]
  PLCB3 (101520538): 1-phosphatidylinositol 4,5-bisphosphate phosphodiesterase beta-3 isoform X2 [K05858; EC 3.1.4.11]
  PLCB1 (101524349): 1-phosphatidylinositol 4,5-bisphosphate phosphodiesterase beta-1 isoform X1 [K05858; EC 3.1.4.11]
  PLCB4 (101524739): 1-phosphatidylinositol 4,5-bisphosphate phosphodiesterase beta-4 isoform X1 [K05858; EC 3.1.4.11]
  PLCB2 (101529337): 1-phosphatidylinositol 4,5-bisphosphate phosphodiesterase beta-2 [K05858; EC 3.1.4.11]
  EZR (101531128): ezrin isoform X1 [K08007]
  ADCY1 (101533323): adenylate cyclase type 1 [K08041; EC 4.6.1.1]
  ADCY2 (101528674): adenylate cyclase type 2 [K08042; EC 4.6.1.1]
  ADCY3 (101529277): adenylate cyclase type 3 isoform X1 [K08043; EC 4.6.1.1]
  ADCY4 (101527552): adenylate cyclase type 4 isoform X2 [K08044; EC 4.6.1.1]
  ADCY5 (101526286): adenylate cyclase type 5 [K08045; EC 4.6.1.1]
  ADCY6 (101528764): adenylate cyclase type 6 isoform X1 [K08046; EC 4.6.1.1]
  ADCY7 (101519430): adenylate cyclase type 7 [K08047; EC 4.6.1.1]
  ADCY8 (101523667): adenylate cyclase type 8 isoform X1 [K08048; EC 4.6.1.1]
  ADCY9 (101517485): adenylate cyclase type 9 [K08049; EC 4.6.1.1]
  GAST (101523093): gastrin [K13768]
  SLC4A2 (101519388): solute carrier family 4 (anion exchanger), member 2 [K13855]
  SLC9A4 (101518495): solute carrier family 9 (sodium/hydrogen exchanger), member 4 [K13961]
  SLC26A7 (101524438): solute carrier family 26 (anion exchange transporter), member 7 [K13962]
  CA2 (101517573): carbonic anhydrase 2 isoform X1 [K18245; EC 4.2.1.1]
  PRKCB (101523439): protein kinase C beta type isoform X1 [K19662; EC 2.7.11.13]
  PRKCG (101534827): protein kinase C gamma type isoform X1 [K19663; EC 2.7.11.13]

This pathway is Gastric acid secretion - Ochotona princeps (American pika).
KEGG pathway opi04971
Class: Organismal Systems > Digestive system
